AGORA2 Corynebacteriumruchotii ATCC 14266: Phenylalanine metabolism
Organism: Corynebacteriumruchotii ATCC 14266
10 reactions and 11 genes.
Reactions are grouped by the subsystem they have in other AGORA2 strains.

- D-Erythrose 4-phosphate + H2O + Phosphoenolpyruvate -> 2-Dehydro-3-deoxy-D-arabino-heptonate 7-phosphate + phosphate in the cytoplasm. 3-deoxy-D-arabino-heptulosonate 7-phosphate synthetase (EC 4.1.2.15), encoded by HMPREF0299_RS07650 and unknown genes.
- 2-Dehydro-3-deoxy-D-arabino-heptonate 7-phosphate -> 3-Dehydroquinate + phosphate in the cytoplasm. 3-dehydroquinate synthase (EC 4.2.3.4), encoded by HMPREF0299_RS06025.
- 3-Dehydroquinate -> 3-Dehydroshikimate + H2O in the cytoplasm. 3-dehydroquinate dehydratase, irreversible (EC 4.2.1.10), encoded by HMPREF0299_RS06020.
- 3-Dehydroshikimate + H+ + NADPH <-> NADP+ + Shikimate in the cytoplasm. shikimate dehydrogenase (EC 1.1.1.25), encoded by HMPREF0299_RS06045 or HMPREF0299_RS11460.
- ATP + Shikimate -> ADP + H+ + Shikimate 5-phosphate in the cytoplasm. shikimate kinase (EC 2.7.1.71), encoded by HMPREF0299_RS06030.
- Phosphoenolpyruvate + Shikimate 5-phosphate <-> 5-O-(1-Carboxyvinyl)-3-phosphoshikimate + phosphate in the cytoplasm. 3-phosphoshikimate 1-carboxyvinyltransferase (EC 2.5.1.19), encoded by HMPREF0299_RS02600.
- 5-O-(1-Carboxyvinyl)-3-phosphoshikimate -> chorismate + phosphate in the cytoplasm. chorismate synthase (EC 4.2.3.5), encoded by HMPREF0299_RS06035.
- L-Arogenate + Oxaloacetate <-> L-aspartate + Prephenate in the cytoplasm. L-arogenate:2-oxoglutarate aminotransferase (EC 2.6.1.57), encoded by HMPREF0299_RS00395.
- H+ + Prephenate -> CO2 + H2O + keto-phenylpyruvate in the cytoplasm. prephenate dehydratase (EC 4.2.1.51), encoded by HMPREF0299_RS03345.
- 2-Oxoglutarate + L-phenylalanine <-> L-glutamate + keto-phenylpyruvate in the cytoplasm. Phenylalanine Transaminase (EC 2.6.1.1, 2.6.1.42, 2.6.1.5, 2.6.1.57, 2.6.1.58, 2.6.1.9), encoded by HMPREF0299_RS07345 and HMPREF0299_RS00395.